2-deoxy-D-ribose 1-phosphate degradation in Adhaeretor mobilis

Class: Carbohydrate degradation. Proteins placed by automatic annotation (unreviewed entries).

Sub-pathway: D-glyceraldehyde 3-phosphate and acetaldehyde from 2-deoxy-alpha-D-ribose 1-phosphate
Step 2 of 2: deoxyribose-phosphate aldolase (EC 4.1.2.4). Genes: deoC (HG15A2_18830, A0A517MUP7)
  2-deoxy-D-ribose 5-phosphate = D-glyceraldehyde 3-phosphate + acetaldehyde [RHEA:12821]
